EMBL GEMs Streptacidiphilus oryzae TH49: Carbohydrates and related molecules
Organism: Streptacidiphilus oryzae TH49
12 reactions and 9 genes.
The model file names no subsystems; reactions are grouped by the subsystem or pathway that their identifiers have in BiGG, VMH, KEGG or MetaCyc, so a group may be only a fragment of its pathway.

1. Alpha amylase, EC 3.2.1.1
   Starch -> Dextrin  (extracellular space)
   Genes: WP_037577850.1

2. Aldehyde dehydrogenase  propanal  NAD
   H2O + NAD+ + Propanal -> 2 H+ + NADH + Propionate (n-C3:0)  (cytosol)
   Genes: WP_037575613.1 or WP_084703747.1

3. Aldehyde dehydrogenase  aminoacetaldehyde  NAD
   H2O + NAD+ + Aminoacetaldehyde -> Glycine + H+ + NADH  (cytosol)
   Genes: WP_037575613.1 or WP_084703747.1

4. Aldehyde dehydrogenase  hexanal  NAD, EC 1.2.1.3, 1.2.1.36, 1.2.1.48
   H2O + NAD+ + Hexanal -> 2 H+ + Hexanoate (n-C6:0) + NADH  (cytosol)
   Genes: WP_037575613.1 or WP_084703747.1

5. Arabinose reductase, EC 1.1.1.2, 1.1.1.21
   L-Arabinose + H+ + NADPH <-> NADP+ + L Arabinitol  (cytosol)
   Genes: WP_037570574.1

6. Galactarate dehydratase, EC 4.2.1.42
   D Galactarate -> H2O + 5 Dehydro 4 deoxy D glucarate  (cytosol)
   Genes: WP_037577597.1

7. 5 dehydro 4 deoxyglucarate aldolase, EC 4.1.2.20
   5 Dehydro 4 deoxy D glucarate -> Pyruvate + 2 Hydroxy 3 oxopropanoate  (cytosol)

8. 2 hydroxy 3 oxopropionate reductase  NAD, EC 1.1.1, 1.1.1.60
   (R)-Glycerate + NAD+ <-> H+ + NADH + 2 Hydroxy 3 oxopropanoate  (cytosol)

9. Glucarate dehydratase, EC 4.2.1.40
   D-Glucarate -> H2O + 5 Dehydro 4 deoxy D glucarate  (cytosol)
   Genes: WP_084704078.1

10. Glyoxalate carboligase, EC 4.1.1.47
   2 Glyoxylate + H+ -> CO2 + 2 Hydroxy 3 oxopropanoate  (cytosol)
   Genes: WP_037577100.1

11. Alpha N arabinofuranosidase
   3 H2O + Alpha L Arabinan -> 3 L-Arabinose  (extracellular space)
   Genes: WP_037568833.1

12. Salicin 6 phosphate glucohydrolase, EC 3.2.1.86
   H2O + Salicin 6-phosphate -> D-Glucose 6-phosphate + 2 Hydroxymethyl phenol  (cytosol)
   Genes: WP_037570260.1

Genes: WP_037577850.1, WP_037575613.1, WP_084703747.1, WP_037570574.1, WP_037577597.1, WP_084704078.1, WP_037577100.1, WP_037568833.1, WP_037570260.1